Menaquinone biosynthesis in Mycoplana dimorpha

Class: Quinol/quinone metabolism. Proteins placed by automatic annotation (unreviewed entries).

Sub-pathway: menaquinol from 1,4-dihydroxy-2-naphthoate
Step 2 of 2: demethylmenaquinone methyltransferase (EC 2.1.1.163); 2-methoxy-6-polyprenyl-1,4-benzoquinol methylase (EC 2.1.1.201). Genes: ubiE (C7449_102375, A0A2T5BES4)
  a 2-demethylmenaquinol + S-adenosyl-L-methionine = a menaquinol + S-adenosyl-L-homocysteine + H(+) [RHEA:42640]
  a 2-methoxy-6-(all-trans-polyprenyl)benzene-1,4-diol + S-adenosyl-L-methionine = a 5-methoxy-2-methyl-3-(all-trans-polyprenyl)benzene-1,4-diol + S-adenosyl-L-homocysteine + H(+) [RHEA:28286]

Not placed at a step:
Other members. Genes: C7449_11425 (A0A2T5AKC6)
